Drug metabolism - other enzymes in unclassified Christensenellaceae-Catabacteriaceae (metagenomic species pangenome msp_1072)
Subsystem of Gut microbiome atlas model msp_1072, a genome-scale metabolic model of unclassified Christensenellaceae-Catabacteriaceae (metagenomic species pangenome msp_1072). It holds 10 reactions.
The model file names no subsystems; reactions are grouped by the subsystem or pathway that their identifiers have in BiGG, VMH, KEGG or MetaCyc, so a group may be only a fragment of its pathway.

1. 5-fluorouridine:phosphate alpha-D-ribosyltransferase (rxn11757), EC 2.4.2.3
   Ribose 1-phosphate + 5-FU ⇌ Phosphate + H+ + 5-Fluorouridine  (cytosol)

2. ATP:5-fluorouridine 5'-phosphotransferase (rxn11760), EC 2.7.1.48
   ATP + 5-Fluorouridine ⇌ ADP + 5-Fluorouridine monophosphate  (cytosol)

3. 5-fluorouridine monophosphate:diphosphate (rxn11759), EC 2.4.2.10
   PRPP + 5-FU → PPi + 5-Fluorouridine monophosphate  (cytosol)

4. ATP:5-fluorodeoxyuridine 5'-phosphotransferase (rxn11761), EC 2.7.1.21
   ATP + Floxuridine → ADP + 5-Fluorodeoxyuridine monophosphate  (cytosol)

5. 6-thioinosine 5'-monophosphate:diphosphate (rxn11765), EC 2.4.2.8
   PRPP + Mercaptopurine ⇌ PPi + 6-Thioinosine 5'-monophosphate  (cytosol)

6. 6-thioinosine 5'-monophosphate:NAD+ oxidoreductase (rxn11768), EC 1.1.1.205
   H2O + NAD + 6-Thioinosine 5'-monophosphate ⇌ NADH + H+ + 6-Thioxanthine 5'-monophosphate  (cytosol)

7. 6-methylthiopurine 5'-monophosphate ribonucleotide:diphosphate (rxn11766), EC 2.4.2.8
   PRPP + 6-Methylmercaptopurine → PPi + 6-Methylthioinosine-5'-monophosphate  (cytosol)

8. 6-thioguanosine monophosphate:diphosphate (rxn11773), EC 2.4.2.8
   PRPP + Thioguanine ⇌ PPi + 6-Thioguanosine monophosphate  (cytosol)

9. 6-thioxanthine 5'-monophosphate:L-glutamine amido-ligase (rxn11772), EC 6.3.5.2
   PPi + AMP + L-Glutamate + H+ + 6-Thioguanosine monophosphate → H2O + ATP + L-Glutamine + 6-Thioxanthine 5'-monophosphate  (cytosol)

10. SN38 glucuronide glucuronosohydrolase (rxn11788), EC 3.2.1.31
   H2O + SN-38G → Glucuronate + SN-38  (cytosol)